Organism: Paraburkholderia steynii. Proteins placed by automatic annotation (unreviewed entries).

Sub-pathway: 2-dehydro-3-deoxy-D-gluconate from pectin
Step 4 of 5: 5-dehydro-4-deoxy-D-glucuronate isomerase (EC 5.3.1.17). Genes: kduI (BZM27_48895, A0A4R0XBT6), kduI (SAMN04487926_113245, A0A7Z7FJU3)
  5-dehydro-4-deoxy-D-glucuronate = 3-deoxy-D-glycero-2,5-hexodiulosonate [RHEA:23896]

Pathway: pectin degradation (glycan metabolism) in Paraburkholderia steynii.
